A KEGG organism pathway
Organism: Flavobacterium endoglycinae (Prokaryotes > Bacteria > Bacteroidota > Flavobacterium)
The steps and any description are KEGG's general ones. This genome's genes are matched to them by orthology.

## Genes
J0383_14475: MBOAT family protein [K19294]
J0383_14500: MBOAT family protein [K19294]
J0383_14785: MBOAT family protein [K19294]
J0383_00440: glycosyltransferase family 2 protein [K11936; EC 2.4.1.-]
J0383_02885: serine acetyltransferase [K00640; EC 2.3.1.30]

Name of this pathway: Exopolysaccharide biosynthesis - Flavobacterium endoglycinae
KEGG pathway fen00543
Class: Metabolism > Glycan biosynthesis and metabolism
